One subsystem of EMBL GEMs Cytophaga hutchinsonii ATCC 33406, a genome-scale metabolic model of Cytophaga hutchinsonii ATCC 33406: 17 reactions and 10 genes.
The model file names no subsystems; reactions are grouped by the subsystem or pathway that their identifiers have in BiGG, VMH, KEGG or MetaCyc, so a group may be only a fragment of its pathway.

1. 3-hydroxyisobutyryl-CoA hydrolase, EC 3.1.2.4
   H2O + (S)-3-Hydroxyisobutyryl-CoA => Coenzyme A + H+ + 3-Hydroxy-2-methylpropanoate  (cytosol)

2. Acetolactate synthase, EC 2.2.1.6
   H+ + 2 Pyruvate => (S)-2-Acetolactate + CO2  (cytosol)

3. Ketol-acid reductoisomerase (2,3-dihydroxy-3-methylbutanoate), EC 1.1.1.86
   (R)-2,3-Dihydroxy-3-methylbutanoate + Nicotinamide adenine dinucleotide phosphate <=> (S)-2-Acetolactate + H+ + Nicotinamide adenine dinucleotide phosphate - reduced  (cytosol)
   Genes: WP_011584538.1

4. Acyl CoA dehydrogenase  isobutyryl CoA, EC 1.3.99.2
   O2 + 2 Isobutyryl-CoA => 2 H2O + 2 2-Methylprop-2-enoyl-CoA  (cytosol)
   Genes: WP_011586929.1 or WP_011587164.1

5. Dihydroxy-acid dehydratase (2,3-dihydroxy-3-methylbutanoate), EC 4.2.1.9
   (R)-2,3-Dihydroxy-3-methylbutanoate => 3-Methyl-2-oxobutanoate + H2O  (cytosol)
   Genes: WP_011587083.1

6. 2-isopropylmalate synthase, EC 2.3.3.13
   3-Methyl-2-oxobutanoate + Acetyl-CoA + H2O => 3-Carboxy-3-hydroxy-4-methylpentanoate + Coenzyme A + H+  (cytosol)
   Genes: WP_011587079.1

7. 2-isopropylmalate hydratase, EC 4.2.1.33
   2-Isopropylmaleate + H2O <=> 3-Carboxy-3-hydroxy-4-methylpentanoate  (cytosol)
   Genes: WP_011587080.1 or (WP_011587080.1 and WP_011587081.1)

8. Valine transaminase, EC 2.6.1.6
   2-Oxoglutarate + L-Valine <=> 3-Methyl-2-oxobutanoate + L-Glutamate  (cytosol)
   Genes: WP_011586175.1

9. Isoleucine transaminase, EC 2.6.1.42
   2-Oxoglutarate + L-Isoleucine <=> (S)-3-Methyl-2-oxopentanoate + L-Glutamate  (cytosol)
   Genes: WP_011586175.1

10. Leucine transaminase, EC 2.6.1.67
   2-Oxoglutarate + L-Leucine <=> 4-Methyl-2-oxopentanoate + L-Glutamate  (cytosol)
   Genes: WP_011586175.1

11. 3-isopropylmalate dehydrogenase, EC 1.1.1.85
   3-Carboxy-2-hydroxy-4-methylpentanoate + Nicotinamide adenine dinucleotide => 3-Carboxy-4-methyl-2-oxopentanoate + H+ + Nicotinamide adenine dinucleotide - reduced  (cytosol)
   Genes: WP_011587082.1

12. 2-Oxo-4-methyl-3-carboxypentanoate decarboxylation, EC 1.1.1.85
   3-Carboxy-4-methyl-2-oxopentanoate + H+ => 4-Methyl-2-oxopentanoate + CO2  (cytosol)
   Genes: none (spontaneous)

13. 3-isopropylmalate dehydratase, EC 4.2.1.33
   3-Carboxy-2-hydroxy-4-methylpentanoate <=> 2-Isopropylmaleate + H2O  (cytosol)
   Genes: WP_011587080.1 or (WP_011587080.1 and WP_011587081.1)

14. L-threonine deaminase, EC 4.3.1.19
   L-Threonine => 2-Oxobutanoate + Ammonium  (cytosol)
   Genes: WP_011583615.1

15. 2-aceto-2-hydroxybutanoate synthase, EC 2.2.1.6
   2-Oxobutanoate + H+ + Pyruvate => (S)-2-Aceto-2-hydroxybutanoate + CO2  (cytosol)

16. Ketol-acid reductoisomerase (2-Acetolactate), EC 1.1.1.86
   (S)-2-Aceto-2-hydroxybutanoate + H+ + Nicotinamide adenine dinucleotide phosphate - reduced <=> (R)-2,3-Dihydroxy-3-methylpentanoate + Nicotinamide adenine dinucleotide phosphate  (cytosol)
   Genes: WP_011584538.1

17. Dihydroxy-acid dehydratase (2,3-dihydroxy-3-methylpentanoate), EC 4.2.1.9
   (R)-2,3-Dihydroxy-3-methylpentanoate => (S)-3-Methyl-2-oxopentanoate + H2O  (cytosol)
   Genes: WP_011587083.1

Genes: WP_011586929.1, WP_011587164.1, WP_011587083.1, WP_011586175.1, WP_011587082.1, WP_011587080.1, WP_011587081.1, WP_011587079.1, WP_011584538.1, WP_011583615.1

Subsystem: Valine, leucine, and isoleucine metabolism